A KEGG organism pathway
Organism: Sporothrix schenckii (Eukaryotes > Fungi > Ascomycetes > Sordariomycetes)
Genes are placed on KEGG's reference pathway by orthology. The organism may not use every step.

Reaction sequence 1:
(1) Pimeloyl-[acyl-carrier protein] => 8-Amino-7-oxononanoate. Pimeloyl-[acyl-carrier protein] + L-Alanine <=> 8-Amino-7-oxononanoate + Acyl-carrier protein + CO2 (R10124, EC 2.3.1.47). Catalysed by 8-amino-7-oxononanoate synthase: SPSK_03390.
(2) New starting compound: Pimeloyl-CoA => 8-Amino-7-oxononanoate. Pimeloyl-CoA + L-Alanine <=> 8-Amino-7-oxononanoate + CoA + CO2 (R03210, EC 2.3.1.47). Catalysed by 8-amino-7-oxononanoate synthase: SPSK_03390.
(3) 8-Amino-7-oxononanoate => 7,8-Diaminononanoate. S-Adenosyl-L-methionine + 8-Amino-7-oxononanoate <=> S-Adenosyl-4-methylthio-2-oxobutanoate + 7,8-Diaminononanoate (R03231, EC 2.6.1.62). Catalysed by bifunctional dethiobiotin synthetase / spermidine---8-amino-7-oxononanoate transaminase: SPSK_03105.
(4) 7,8-Diaminononanoate => Dethiobiotin. ATP + 7,8-Diaminononanoate + CO2 <=> ADP + Orthophosphate + Dethiobiotin (R03182, EC 6.3.3.3). Catalysed by bifunctional dethiobiotin synthetase / spermidine---8-amino-7-oxononanoate transaminase: SPSK_03105.
(5) Dethiobiotin => Biotin. Dethiobiotin + Sulfur donor + 2 S-Adenosyl-L-methionine + 2 e- + 2 H+ <=> Biotin + 2 L-Methionine + 2 5'-Deoxyadenosine (R01078, EC 2.8.1.6). Catalysed by biotin synthase: SPSK_02571.

Further reactions:
  Malonyl-[acp] methyl ester => 3-Ketoglutaryl-[acp] methyl ester. Malonyl-[acp] methyl ester + Malonyl-[acyl-carrier protein] <=> 3-Ketoglutaryl-[acp] methyl ester + CO2 + Acyl-carrier protein (R10115, EC 2.3.1.179). Catalysed by 3-oxoacyl-[acyl-carrier-protein] synthase II: SPSK_07150.
  3-Ketoglutaryl-[acp] methyl ester => 3-Hydroxyglutaryl-[acp] methyl ester. 3-Ketoglutaryl-[acp] methyl ester + NADPH + H+ <=> 3-Hydroxyglutaryl-[acp] methyl ester + NADP+ (R10116, EC 1.1.1.100). Catalysed by 3-oxoacyl-[acyl-carrier protein] reductase: SPSK_02700, SPSK_00871.
  Glutaryl-[acp] methyl ester => 3-Ketopimeloyl-[acp] methyl ester. Glutaryl-[acp] methyl ester + Malonyl-[acyl-carrier protein] <=> 3-Ketopimeloyl-[acp] methyl ester + CO2 + Acyl-carrier protein (R10119, EC 2.3.1.179). Catalysed by 3-oxoacyl-[acyl-carrier-protein] synthase II: SPSK_07150.
  3-Ketopimeloyl-[acp] methyl ester => 3-Hydroxypimeloyl-[acp] methyl ester. 3-Ketopimeloyl-[acp] methyl ester + NADPH + H+ <=> 3-Hydroxypimeloyl-[acp] methyl ester + NADP+ (R10120, EC 1.1.1.100). Catalysed by 3-oxoacyl-[acyl-carrier protein] reductase: SPSK_02700, SPSK_00871.
  8-Amino-7-(carboxyamino)nonanoate => Dethiobiotin. 8-Amino-7-(carboxyamino)nonanoate + ATP <=> Dethiobiotin + ADP + Orthophosphate (R12934, EC 6.3.3.3). Catalysed by bifunctional dethiobiotin synthetase / spermidine---8-amino-7-oxononanoate transaminase: SPSK_03105.
  8-Amino-7-oxononanoate => 7,8-Diaminononanoate. Spermidine + 8-Amino-7-oxononanoate <=> N-(3-Aminopropyl)-4-aminobutanal + 7,8-Diaminononanoate (R13517, EC 2.6.1.127). Catalysed by bifunctional dethiobiotin synthetase / spermidine---8-amino-7-oxononanoate transaminase: SPSK_03105.
  Biotin => Biotinyl-5'-AMP. ATP + Biotin <=> Diphosphate + Biotinyl-5'-AMP (R01074, EC 6.3.4.10, 6.3.4.11, 6.3.4.15, 6.3.4.9). Catalysed by biotin---protein ligase: SPSK_02214.
  Biotinyl-5'-AMP => Holo-[carboxylase]. Biotinyl-5'-AMP + Apo-[carboxylase] <=> AMP + Holo-[carboxylase] (R05145, EC 6.3.4.10, 6.3.4.11, 6.3.4.15, 6.3.4.9). Catalysed by biotin---protein ligase: SPSK_02214.

Name of this pathway: Biotin metabolism - Sporothrix schenckii
KEGG pathway ssck00780
Class: Metabolism > Metabolism of cofactors and vitamins

Modules complete in this genome:
  Biotin biosynthesis, pimeloyl-ACP/CoA => biotin (M00123)
